Menaquinone biosynthesis in Zosterops hypoxanthus

Class: Quinol/quinone metabolism. Proteins placed by automatic annotation (unreviewed entries).

Member: 4-hydroxybenzoate polyprenyltransferase (EC 2.5.1.39). Genes: Ubiad1 (ZOSHYP_R05770, A0A7L2KNP4)
  menadiol + (2E,6E,10E)-geranylgeranyl diphosphate = menaquinol-4 + diphosphate [RHEA:74083]
  all-trans-decaprenyl diphosphate + 4-hydroxybenzoate = 4-hydroxy-3-(all-trans-decaprenyl)benzoate + diphosphate [RHEA:44564]
